Valine, leucine and isoleucine degradation - Streptococcus pseudopneumoniae
KEGG pathway std00280
Organism: Streptococcus pseudopneumoniae (Prokaryotes > Bacteria > Bacilli > Streptococcus)
The steps and any description are KEGG's general ones. This genome's genes are matched to them by orthology.
Class: Metabolism > Amino acid metabolism

Reactions
  L-Leucine <=> 4-Methyl-2-oxopentanoate. L-Leucine + 2-Oxoglutarate <=> 4-Methyl-2-oxopentanoate + L-Glutamate (R01090, EC 2.6.1.42). Catalysed by branched-chain amino acid aminotransferase: SPPN_04345.
  Acetyl-CoA + Acetoacetyl-CoA => (S)-3-Hydroxy-3-methylglutaryl-CoA. (S)-3-Hydroxy-3-methylglutaryl-CoA + CoA <=> Acetyl-CoA + H2O + Acetoacetyl-CoA (R01978, EC 2.3.3.10). Catalysed by hydroxymethylglutaryl-CoA synthase: SPPN_09215.
  L-Valine <=> 3-Methyl-2-oxobutanoic acid. L-Valine + 2-Oxoglutarate <=> 3-Methyl-2-oxobutanoic acid + L-Glutamate (R01214, EC 2.6.1.42). Catalysed by branched-chain amino acid aminotransferase: SPPN_04345.
  L-Isoleucine <=> (S)-3-Methyl-2-oxopentanoic acid. L-Isoleucine + 2-Oxoglutarate <=> (S)-3-Methyl-2-oxopentanoic acid + L-Glutamate (R02199, EC 2.6.1.42). Catalysed by branched-chain amino acid aminotransferase: SPPN_04345.

Compounds on the reference map, across all species
Acetyl-CoA; Thiamin diphosphate; Succinyl-CoA; Propanoyl-CoA; L-Leucine; 3-Methyl-2-oxobutanoic acid; Acetoacetate; L-Valine; 4-Methyl-2-oxopentanoate; Acetoacetyl-CoA; 2-Methyl-3-oxopropanoate; (S)-3-Hydroxy-3-methylglutaryl-CoA; L-Isoleucine; 2-Methylpropanoyl-CoA; (S)-3-Methyl-2-oxopentanoic acid; (S)-Methylmalonyl-CoA; (R)-3-Amino-2-methylpropanoate; (R)-Methylmalonyl-CoA; Methylmalonate; 3-Methylbutanoyl-CoA; 3-Methylcrotonyl-CoA; 3-Methylglutaconyl-CoA; L-3-Aminoisobutanoate; 2-Methylacetoacetyl-CoA; 2-Methylbut-2-enoyl-CoA; 2-Methylprop-2-enoyl-CoA; (2S,3S)-3-Hydroxy-2-methylbutanoyl-CoA; Branched chain fatty acid; 3-Hydroxyisovaleryl-CoA; (S)-3-Hydroxyisobutyryl-CoA; (S)-3-Hydroxyisobutyrate; (S)-Methylmalonate semialdehyde; Enzyme N6-(lipoyl)lysine; Enzyme N6-(dihydrolipoyl)lysine; 3-Methyl-1-hydroxybutyl-ThPP; [Dihydrolipoyllysine-residue (2-methylpropanoyl)transferase] S-(3-methylbutanoyl)dihydrolipoyllysine; 2-Methyl-1-hydroxypropyl-ThPP; [Dihydrolipoyllysine-residue (2-methylpropanoyl)transferase] S-(2-methylpropanoyl)dihydrolipoyllysine; 2-Methyl-1-hydroxybutyl-ThPP; [Dihydrolipoyllysine-residue (2-methylpropanoyl)transferase] S-(2-methylbutanoyl)dihydrolipoyllysine; (S)-2-Methylbutanoyl-CoA; 3-Hydroxyisovalerate

Related pathways
  Pyrimidine metabolism; Valine, leucine and isoleucine biosynthesis; Propanoate metabolism; Terpenoid backbone biosynthesis
